Glycerophospholipid metabolism in Aminipila butyrica

Class: Membrane lipid metabolism. Proteins placed by automatic annotation (unreviewed entries).

Member: glycerol-3-phosphate dehydrogenase [NAD(P)(+)] (EC 1.1.1.94); glycerol-3-phosphate dehydrogenase (NAD(+)) (EC 1.1.1.8). Genes: gpsA (Ami103574_06200, A0A858BTP9)
  sn-glycerol 3-phosphate + NAD(+) = dihydroxyacetone phosphate + NADH + H(+) [RHEA:11092]
  sn-glycerol 3-phosphate + NADP(+) = dihydroxyacetone phosphate + NADPH + H(+) [RHEA:11096]
